N(7)-methylguanine-tRNA biosynthesis in Sphingomonas aurantiaca

Class: tRNA modification. Proteins placed by automatic annotation (unreviewed entries).

Member: tRNA (guanine(46)-N(7))-methyltransferase (EC 2.1.1.33). Genes: trmB (C8J26_2217, A0A2T5GME6)
  guanosine(46) in tRNA + S-adenosyl-L-methionine = N(7)-methylguanosine(46) in tRNA + S-adenosyl-L-homocysteine [RHEA:42708]
